A KEGG organism pathway
Organism: Lysobacter arenosi (Prokaryotes > Bacteria > other Gammaproteobacteria > Lysobacter)
Genes are placed on KEGG's reference pathway by orthology. The organism may not use every step.
Only part of this genome's gene assignments is listed here.

## Reaction sequence 1
(1) alpha-D-Glucose => alpha-D-Glucose 6-phosphate. ATP + alpha-D-Glucose <=> ADP + alpha-D-Glucose 6-phosphate (R01786, EC 2.7.1.2). Catalysed by glucokinase: glk (HIV01_003730), glk (HIV01_011110), HIV01_014285, HIV01_017190.
(2) alpha-D-Glucose 6-phosphate <=> D-Fructose 6-phosphate (R13199, EC 5.3.1.9). Catalysed by glucose-6-phosphate isomerase: pgi (HIV01_002925).
(3) D-Fructose 6-phosphate => D-Fructose 1,6-bisphosphate. ATP + D-Fructose 6-phosphate <=> ADP + D-Fructose 1,6-bisphosphate (R00756, EC 2.7.1.11). Catalysed by ATP-dependent phosphofructokinase / diphosphate-dependent phosphofructokinase: HIV01_016945.
(4) D-Fructose 1,6-bisphosphate <=> Glycerone phosphate + D-Glyceraldehyde 3-phosphate (R01068, EC 4.1.2.13). Catalysed by fructose-bisphosphate aldolase, class I: HIV01_017385.
(5) Glycerone phosphate <=> D-Glyceraldehyde 3-phosphate. D-Glyceraldehyde 3-phosphate <=> Glycerone phosphate (R01015, EC 5.3.1.1). Catalysed by triosephosphate isomerase (TIM): HIV01_003150.
(6) D-Glyceraldehyde 3-phosphate <=> 3-Phospho-D-glyceroyl phosphate. D-Glyceraldehyde 3-phosphate + Orthophosphate + NAD+ <=> 3-Phospho-D-glyceroyl phosphate + NADH + H+ (R01061, EC 1.2.1.12). Catalysed by glyceraldehyde 3-phosphate dehydrogenase (phosphorylating): gap (HIV01_017330).
(7) 3-Phospho-D-glyceroyl phosphate <=> 3-Phospho-D-glycerate. ATP + 3-Phospho-D-glycerate <=> ADP + 3-Phospho-D-glyceroyl phosphate (R01512, EC 2.7.2.3). Catalysed by phosphoglycerate kinase: HIV01_017365.
(8) 3-Phospho-D-glycerate <=> 2-Phospho-D-glycerate. 2-Phospho-D-glycerate <=> 3-Phospho-D-glycerate (R01518, EC 5.4.2.12). Catalysed by 2,3-bisphosphoglycerate-independent phosphoglycerate mutase: HIV01_015080.
(9) 2-Phospho-D-glycerate <=> Phosphoenolpyruvate. 2-Phospho-D-glycerate <=> Phosphoenolpyruvate + H2O (R00658, EC 4.2.1.11). Catalysed by enolase 1/2/3: eno (HIV01_007970).
(10) Phosphoenolpyruvate => Pyruvate. ATP + Pyruvate <=> ADP + Phosphoenolpyruvate (R00200, EC 2.7.1.40). Catalysed by pyruvate kinase: pyk (HIV01_017375).

## Further reactions
* D-Fructose 1,6-bisphosphate => D-Fructose 6-phosphate. D-Fructose 1,6-bisphosphate + H2O <=> D-Fructose 6-phosphate + Orthophosphate (R00762, EC 3.1.3.11). Catalysed by fructose-1,6-bisphosphatase I: HIV01_013895.
* Pyruvate + Thiamin diphosphate => 2-(alpha-Hydroxyethyl)thiamine diphosphate. Pyruvate + Thiamin diphosphate <=> 2-(alpha-Hydroxyethyl)thiamine diphosphate + CO2 (R00014, EC 1.2.4.1). Catalysed by pyruvate dehydrogenase E1 component: aceE (HIV01_004735), aceE (HIV01_015700).
* 2-(alpha-Hydroxyethyl)thiamine diphosphate + Enzyme N6-(lipoyl)lysine <=> [Dihydrolipoyllysine-residue acetyltransferase] S-acetyldihydrolipoyllysine + Thiamin diphosphate (R03270, EC 1.2.4.1). Catalysed by pyruvate dehydrogenase E1 component: aceE.
* [Dihydrolipoyllysine-residue acetyltransferase] S-acetyldihydrolipoyllysine <=> Acetyl-CoA + Enzyme N6-(dihydrolipoyl)lysine. Acetyl-CoA + Enzyme N6-(dihydrolipoyl)lysine <=> CoA + [Dihydrolipoyllysine-residue acetyltransferase] S-acetyldihydrolipoyllysine (R02569, EC 2.3.1.12). Catalysed by pyruvate dehydrogenase E2 component (dihydrolipoyllysine-residue acetyltransferase): HIV01_016050.
* alpha-D-Glucose <=> beta-D-Glucose (R01602, EC 5.1.3.3). Catalysed by aldose 1-epimerase: HIV01_011000.
* beta-D-Glucose => beta-D-Glucose 6-phosphate. ATP + beta-D-Glucose <=> ADP + beta-D-Glucose 6-phosphate (R01600, EC 2.7.1.2). Catalysed by glucokinase: glk, HIV01_014285, HIV01_017190.
* alpha-D-Glucose 6-phosphate <=> beta-D-Glucose 6-phosphate (R02739, EC 5.1.3.15, 5.3.1.9). Catalysed by glucose-6-phosphate 1-epimerase: HIV01_002535; glucose-6-phosphate isomerase: pgi.
* alpha-D-Glucose 6-phosphate <=> beta-D-Fructose 6-phosphate (R02740, EC 5.3.1.9). Catalysed by glucose-6-phosphate isomerase: pgi.
* D-Fructose 6-phosphate <=> D-Fructose 1,6-bisphosphate. Diphosphate + D-Fructose 6-phosphate <=> Orthophosphate + D-Fructose 1,6-bisphosphate (R00764, EC 2.7.1.90). Catalysed by ATP-dependent phosphofructokinase / diphosphate-dependent phosphofructokinase: HIV01_016945.
* Pyruvate <=> Phosphoenolpyruvate. ATP + Pyruvate + H2O <=> AMP + Phosphoenolpyruvate + Orthophosphate (R00199, EC 2.7.9.2). Catalysed by pyruvate, water dikinase: ppsA (HIV01_005450).
* Acetate => Acetyl-CoA. ATP + Acetate + CoA <=> AMP + Diphosphate + Acetyl-CoA (R00235, EC 6.2.1.1). Catalysed by acetyl-CoA synthetase: acs (HIV01_013125).
* Ethanol <=> Acetaldehyde. Ethanol + NADP+ <=> Acetaldehyde + NADPH + H+ (R00746, EC 1.1.1.2). Catalysed by alcohol/geraniol dehydrogenase (NADP+): HIV01_014660; alcohol dehydrogenase (NADP+): HIV01_016025.
* Ethanol <=> Acetaldehyde. Ethanol + NAD+ <=> Acetaldehyde + NADH + H+ (R00754, EC 1.1.1.1). Catalysed by S-(hydroxymethyl)glutathione dehydrogenase / alcohol dehydrogenase: HIV01_015555; alcohol dehydrogenase, propanol-preferring: adhP (HIV01_007050).
* D-Glucose 1-phosphate <=> alpha-D-Glucose 6-phosphate (R00959, EC 5.4.2.2). Catalysed by phosphomannomutase / phosphoglucomutase: HIV01_010295, HIV01_014985.

Name of this pathway: Glycolysis / Gluconeogenesis - Lysobacter arenosi
KEGG pathway lare00010
Class: Metabolism > Carbohydrate metabolism

Glycolysis is the process of converting glucose into pyruvate and generating small amounts of ATP (energy) and NADH (reducing power). It is a central pathway that produces important precursor metabolites: six-carbon compounds of glucose-6P and fructose-6P and three-carbon compounds of glycerone-P, glyceraldehyde-3P, glycerate-3P, phosphoenolpyruvate, and pyruvate. Acetyl-CoA, another important precursor metabolite, is produced by oxidative decarboxylation of pyruvate. When the enzyme genes of this pathway are examined in completely sequenced genomes, the reaction steps of three-carbon compounds from glycerone-P to pyruvate form a conserved core module, which is found in almost all organisms and which sometimes contains operon structures in bacterial genomes. Gluconeogenesis is a synthesis pathway of glucose from noncarbohydrate precursors. It is essentially a reversal of glycolysis with minor variations of alternative paths.

## Modules complete in this genome
* Glycolysis, core module involving three-carbon compounds (M00002)
* Glycolysis (Embden-Meyerhof pathway), glucose => pyruvate (M00001)
